Organism: Streptococcus pneumoniae D39
Source: SPNE373153Cyc 17.0 (computationally predicted pathway/genome database)

Reactions in order:
1. D-ribulose 5-phosphate => D-xylulose 5-phosphate (EC 5.1.3.1)
   enzyme: ribulose-phosphate 3-epimerase, encoded by rpe (SPD_1780); located in cytoplasm
2. D-ribulose 5-phosphate => D-ribose 5-phosphate (EC 5.3.1.6)
   enzyme: ribose-5-phosphate isomerase A, encoded by rpiA (SPD_0723); located in cytoplasm
3. D-ribose 5-phosphate + D-xylulose 5-phosphate => D-sedoheptulose 7-phosphate + D-glyceraldehyde 3-phosphate (EC 2.2.1.1)
   enzyme: transketolase, encoded by tkt (SPD_1839); located in cytoplasm
   enzyme: transketolase, encoded by SPD_1958; located in unknown space
   follows step 1
4. D-glyceraldehyde 3-phosphate + D-sedoheptulose 7-phosphate => D-fructose 6-phosphate + D-erythrose 4-phosphate (EC 2.2.1.2)
   enzyme: fructose-6-phosphate aldolase, encoded by talC (SPD_0236); located in cytoplasm
5. D-erythrose 4-phosphate + D-xylulose 5-phosphate => D-fructose 6-phosphate + D-glyceraldehyde 3-phosphate (EC 2.2.1.1)
   enzyme: transketolase, encoded by tkt (SPD_1839); located in cytoplasm
   enzyme: transketolase, encoded by SPD_1958; located in unknown space

Genes (5): rpe, rpiA, tkt, SPD_1958, talC

The pathway described above is: pentose phosphate pathway (non-oxidative branch)

Identifier: NONOXIPENT-PWY
Pathway class: Pentose Phosphate Pathways
Part of: pentose phosphate pathway
Linked pathways: D-ribose 5-phosphate -> PRPP Biosynthesis; D-erythrose 4-phosphate -> chorismate biosynthesis I; D-ribulose 5-phosphate -> pentose phosphate pathway (oxidative branch)
Evidence: computational
